# Pentose phosphate pathway - Entamoeba histolytica
KEGG pathway ehi00030
Organism: Entamoeba histolytica (Eukaryotes > Protists > Amoebozoa > Entamoeba)
Derived from the reference map by orthology, which does not show that the pathway is active here.
Class: Metabolism > Carbohydrate metabolism

The pentose phosphate pathway is a process of glucose turnover that produces NADPH as reducing equivalents and pentoses as essential parts of nucleotides. There are two different phases in the pathway. One is irreversible oxidative phase in which glucose-6P is converted to ribulose-5P by oxidative decarboxylation, and NADPH is generated. The other is reversible non-oxidative phase in which phosphorylated sugars are interconverted to generate xylulose-5P, ribulose-5P, and ribose-5P. Phosphoribosyl pyrophosphate (PRPP) formed from ribose-5P is an activated compound used in the biosynthesis of histidine and purine/pyrimidine nucleotides. This pathway map also shows the Entner-Doudoroff pathway where 6-P-gluconate is dehydrated and then cleaved into pyruvate and glyceraldehyde-3P.

Pentose phosphate pathway (Pentose phosphate cycle) (module M00004, partly present):
(1) beta-D-Glucose 6-phosphate => D-Glucono-1,5-lactone 6-phosphate. Reaction R02736 or R10907. No gene is listed for this step.
(2) D-Glucono-1,5-lactone 6-phosphate => 6-Phospho-D-gluconate. Reaction R02035. No gene is listed for this step.
(3) 6-Phospho-D-gluconate => D-Ribulose 5-phosphate. Reaction R01528 or R10221. No gene is listed for this step.
(4) D-Ribulose 5-phosphate <=> D-Xylulose 5-phosphate (R01529, EC 5.1.3.1). Catalysed by ribulose-phosphate 3-epimerase: 53.t00013 (EHI_006900).
(5) From the product of step 3: D-Ribulose 5-phosphate <=> D-Ribose 5-phosphate. D-Ribose 5-phosphate <=> D-Ribulose 5-phosphate (R01056, EC 5.3.1.6). Catalysed by ribose 5-phosphate isomerase B: 156.t00004 (EHI_176150).
(6) D-Ribose 5-phosphate + D-Xylulose 5-phosphate <=> Sedoheptulose 7-phosphate + D-Glyceraldehyde 3-phosphate. Sedoheptulose 7-phosphate + D-Glyceraldehyde 3-phosphate <=> D-Ribose 5-phosphate + D-Xylulose 5-phosphate (R01641, EC 2.2.1.1). Catalysed by transketolase: 382.t00004 (EHI_011410), 196.t00020 (EHI_002160), EHI_177870.
(7) Sedoheptulose 7-phosphate + D-Glyceraldehyde 3-phosphate <=> D-Erythrose 4-phosphate + D-Fructose 6-phosphate. Reaction R08575. No gene is listed for this step.
(8) D-Erythrose 4-phosphate + D-Xylulose 5-phosphate <=> D-Fructose 6-phosphate + D-Glyceraldehyde 3-phosphate. D-Fructose 6-phosphate + D-Glyceraldehyde 3-phosphate <=> D-Erythrose 4-phosphate + D-Xylulose 5-phosphate (R01067, EC 2.2.1.1). Catalysed by transketolase: 382.t00004, 196.t00020, EHI_177870.
(9) D-Fructose 6-phosphate <=> alpha-D-Glucose 6-phosphate. alpha-D-Glucose 6-phosphate <=> D-Fructose 6-phosphate (R13199, EC 5.3.1.9). Catalysed by glucose-6-phosphate isomerase: 209.t00016 (EHI_047730).
(10) alpha-D-Glucose 6-phosphate <=> beta-D-Glucose 6-phosphate (R02739, EC 5.3.1.9). Catalysed by glucose-6-phosphate isomerase: 209.t00016.

Formaldehyde assimilation, ribulose monophosphate pathway (module M00345, partly present):
(1) D-Ribulose 5-phosphate + Formaldehyde <=> D-arabino-Hex-3-ulose 6-phosphate. Reaction R05338. No gene is listed for this step.
(2) D-arabino-Hex-3-ulose 6-phosphate <=> D-Fructose 6-phosphate. Reaction R05339. No gene is listed for this step.
(3) D-Fructose 6-phosphate => D-Fructose 1,6-bisphosphate. ATP + D-Fructose 6-phosphate <=> ADP + D-Fructose 1,6-bisphosphate (R00756, EC 2.7.1.11). Catalysed by 6-phosphofructokinase 1: 12.t00038 (EHI_187040), 74.t00023 (EHI_163630), 85.t00007 (EHI_103590).
(4) D-Fructose 1,6-bisphosphate <=> D-Glyceraldehyde 3-phosphate. D-Fructose 1,6-bisphosphate <=> Glycerone phosphate + D-Glyceraldehyde 3-phosphate (R01068, EC 4.1.2.13). Catalysed by fructose-bisphosphate aldolase, class II: 223.t00001 (EHI_098570).

Further reactions:
  D-Ribose 5-phosphate <=> 5-Phospho-alpha-D-ribose 1-diphosphate. ATP + D-Ribose 5-phosphate <=> AMP + 5-Phospho-alpha-D-ribose 1-diphosphate (R01049, EC 2.7.6.1). Catalysed by ribose-phosphate pyrophosphokinase: 17.t00052 (EHI_035650), 114.t00014 (EHI_008460).
  D-Fructose 6-phosphate <=> D-Fructose 1,6-bisphosphate. Diphosphate + D-Fructose 6-phosphate <=> Orthophosphate + D-Fructose 1,6-bisphosphate (R00764, EC 2.7.1.90). Catalysed by diphosphate-dependent phosphofructokinase: 91.t00031 (EHI_000730).
  alpha-D-Glucose 6-phosphate <=> beta-D-Fructose 6-phosphate (R02740, EC 5.3.1.9). Catalysed by glucose-6-phosphate isomerase: 209.t00016.
  D-Ribose <=> D-Ribose 5-phosphate. ATP + D-Ribose <=> ADP + D-Ribose 5-phosphate (R01051, EC 2.7.1.15). Catalysed by ribokinase: 20.t00015 (EHI_138020).
  alpha-D-Ribose 1-phosphate <=> D-Ribose 5-phosphate (R01057, EC 5.4.2.2). Catalysed by phosphoglucomutase: 409.t00002 (EHI_185280), 5.t00030 (EHI_110120).
  2-Deoxy-D-ribose 5-phosphate <=> D-Glyceraldehyde 3-phosphate. 2-Deoxy-D-ribose 5-phosphate <=> D-Glyceraldehyde 3-phosphate + Acetaldehyde (R01066, EC 4.1.2.4). Catalysed by deoxyribose-phosphate aldolase: 147.t00009 (EHI_121800).
  Deoxyribose <=> 2-Deoxy-D-ribose 5-phosphate. 2-Deoxy-D-ribose 5-phosphate + ADP <=> Deoxyribose + ATP (R02750, EC 2.7.1.15). Catalysed by ribokinase: 20.t00015.

Compounds on the reference map, across all species:
Pyruvate; D-Glucose; D-Fructose 6-phosphate; D-Ribose 5-phosphate; D-Glyceraldehyde 3-phosphate; 5-Phospho-alpha-D-ribose 1-diphosphate; D-Ribose; 3-Phospho-D-glycerate; D-Glucono-1,5-lactone; D-Ribulose 5-phosphate; 2-Dehydro-3-deoxy-D-gluconate; beta-D-Glucose; D-Xylulose 5-phosphate; D-Gluconic acid; D-Glycerate; D-Erythrose 4-phosphate; 6-Phospho-D-gluconate; D-Fructose 1,6-bisphosphate; D-Glyceraldehyde; alpha-D-Ribose 1-phosphate; 2-Phospho-D-glycerate; alpha-D-Glucose 6-phosphate; 2-Deoxy-D-ribose 1-phosphate; 2-Deoxy-D-ribose 5-phosphate; D-Ribose 1,5-bisphosphate; beta-D-Glucose 6-phosphate; D-Ribulose 1,5-bisphosphate; 6-Phospho-2-dehydro-D-gluconate; D-Glucono-1,5-lactone 6-phosphate; Deoxyribose; Sedoheptulose; 2-Amino-2-deoxy-D-gluconate; 2-Dehydro-3-deoxy-6-phospho-D-gluconate; Sedoheptulose 7-phosphate; D-arabino-Hex-3-ulose 6-phosphate; 2-Keto-D-gluconic acid; D-Glucosaminate-6-phosphate

Modules complete in this genome:
  PRPP biosynthesis, ribose-5P => PRPP (M00005)

Related pathways:
  Glycolysis / Gluconeogenesis; Pentose and glucuronate interconversions; Galactose metabolism; Purine metabolism; Pyrimidine metabolism; Histidine metabolism; Glyoxylate and dicarboxylate metabolism; Vitamin B6 metabolism
